Lipoprotein biosynthesis (N-acyl transfer) in Bradyrhizobium daqingense

Class: Protein modification. Proteins placed by automatic annotation (unreviewed entries).

Member: apolipoprotein N-acyltransferase (EC 2.3.1.269). Genes: lnt (IQ17_02161, A0A562LJJ9)
  N-terminal S-1,2-diacyl-sn-glyceryl-L-cysteinyl-[lipoprotein] + a glycerophospholipid = N-acyl-S-1,2-diacyl-sn-glyceryl-L-cysteinyl-[lipoprotein] + a 2-acyl-sn-glycero-3-phospholipid + H(+) [RHEA:48228]
